Propanoate metabolism in unclassified ML615J-28 Tenericutes (metagenomic species pangenome msp_1929)
Subsystem of Gut microbiome atlas model msp_1929, a genome-scale metabolic model of unclassified ML615J-28 Tenericutes (metagenomic species pangenome msp_1929). It holds 4 reactions.
The model file names no subsystems; reactions are grouped by the subsystem or pathway that their identifiers have in BiGG, VMH, KEGG or MetaCyc, so a group may be only a fragment of its pathway.

- Phosphate + H+ + Propionyl-CoA ⇌ CoA + Propionyl phosphate in the cytosol. acetyl-CoA:phosphate acetyltransferase (EC 2.3.1.8), no gene assigned.
- ADP + Propionyl phosphate → ATP + H+ + Propionate in the cytosol. ATP:acetate phosphotransferase (EC 2.7.2.1, 2.7.2.15), no gene assigned.
- NADH + H+ + 2-Oxobutyrate → NAD + 2-Hydroxybutyrate in the cytosol. 2-Hydroxybutyrate:NAD+ oxidoreductase (EC 1.1.1.27), no gene assigned.
- NADH + H+ + L-Lactaldehyde → NAD + 1,2-Propanediol in the cytosol. Propane-1,2-diol:NAD+ oxidoreductase (EC 1.1.1.77), no gene assigned.